# LOC104094499 targets

Organism: Nicotiana tomentosiformis
Source: PlantRegMap

Genes with the motif in their promoter (1346):
LOC104104578, LOC104102062, LOC104116459, LOC104106356, LOC104092621, LOC104088714, LOC104103467, LOC104117745, LOC104108725, LOC104087352, LOC104103694, LOC104119210, LOC104089760, LOC104103093, LOC104117279, LOC104098708, LOC104109539, LOC104088518, LOC104105559, LOC104110618, LOC104107137, LOC104114054, LOC104110648, LOC104120568, LOC104108706,
LOC104091067, LOC104090190, LOC104095836, LOC104094443, LOC104095769, LOC104090132, LOC104105542, LOC104120205, LOC104110560, LOC104115523, LOC104115623, LOC104105654, LOC104094274, LOC104117644, LOC104120704, LOC104114239, TRNAL-AAG, LOC104111785, LOC104114538, LOC104117680, LOC104089625, LOC104116815, LOC104094497, LOC104115635, LOC104102304,
LOC104100120, LOC104116727, LOC104102179, LOC104089128, LOC104105366, LOC104111545, LOC104100309, LOC104094732, LOC104100484, LOC104120995, LOC104110713, LOC104116643, LOC104086506, LOC104104280, LOC104110958, LOC104114448, LOC104119437, LOC104094035, LOC104084920, LOC104116437, LOC104088232, LOC104111654, LOC104114200, LOC104110702, LOC104097237,
LOC104120390, LOC104108074, LOC104101864, LOC104089256, LOC104087037, LOC104106621, LOC104103474, LOC104086227, LOC104113784, LOC104117964, LOC104112815, LOC104108379, LOC104097915, LOC104095743, LOC104094617, LOC104117585, LOC104097713, LOC104105334, LOC104087912, LOC104119302, LOC104108870, LOC104119017, LOC104095751, LOC104112200, LOC104102731,
LOC104103982, LOC104085824, LOC104111117, LOC104104081, LOC104099197, LOC104108573, LOC104094447, LOC104105402, LOC104111886, LOC104121699, LOC104093009, LOC104114454, LOC104102143, LOC104101671, LOC104109150, LOC104098635, LOC104102185, LOC104088278, LOC104114902, LOC104107974, LOC104090856, LOC104121267, LOC104086175, LOC104114584, LOC104092849,
LOC104100440, LOC104112523, LOC104107181, LOC104113845, LOC104095670, LOC104084705, LOC104086446, LOC104107853, LOC104106596, LOC104098771, LOC104099145, LOC104102223, LOC104112666, LOC104098423, LOC104102694, LOC104105148, LOC104093380, LOC104085199, LOC104095685, LOC104089220, LOC104092752, LOC104107352, LOC104121643, LOC104094426, LOC104108643,
LOC104089859, LOC104107084, LOC104119451, LOC104118838, LOC104113196, LOC104101765, LOC104103962, LOC104106613, LOC104084819, LOC104098694, LOC104100135, LOC104107920, LOC104115661, LOC104099364, LOC104100311, LOC104116191, LOC104106727, LOC104091279, LOC104103323, LOC104095653, LOC104098538, LOC104097355, LOC104096760, LOC104108384, LOC104115804,
LOC104084593, LOC104110797, LOC104092156, LOC104091627, LOC104114023, LOC104101436, LOC104089238, LOC104113289, LOC104118211, LOC104084945, LOC104097120, LOC104104326, LOC104087184, LOC104108729, LOC104106556, LOC104093135, LOC104093801, LOC104109413, LOC104110790, LOC104091500, LOC104101737, LOC104111792, LOC104117058, LOC104104302, LOC104109660,
LOC104119213, LOC104094070, LOC104112629, LOC104109153, LOC104098614, LOC104109326, LOC104111175, LOC104087967, LOC104121048, LOC104089203, LOC104106555, LOC104106033, LOC104117350, LOC104104540, LOC104108064, LOC104098079, LOC104118421, LOC104107803, LOC104104793, LOC104094387, LOC104097097, LOC104106926, LOC104093700, LOC104117598, LOC104120964,
LOC104094788, LOC104115566, LOC104120609, LOC104118374, LOC104120992, LOC104119976, LOC104112880, LOC104092290, LOC104113192, LOC104088887, LOC104111058, LOC104113404, LOC104110332, LOC104104867, LOC104111830, LOC104119509, LOC104090392, LOC104106796, LOC104115728, LOC104101943, LOC104106636, LOC104113468, LOC104097228, LOC104103918, LOC104121313,
LOC104111492, LOC104088660, LOC104104096, LOC104085868, LOC104089965, LOC104090238, LOC104086178, LOC104115882, LOC104107005, LOC104085017, LOC104088024, LOC104111271, LOC104088895, LOC104088508, LOC104096650, LOC104110122, LOC104094318, LOC104104622, LOC104087684, LOC104113572, LOC104104924, LOC104098181, LOC104100926, LOC104117169, LOC104098098,
LOC104119055, LOC104119805, LOC104088212, LOC104101896, LOC104117755, LOC104095509, LOC104117409, LOC104119396, LOC104110733, LOC104103967, LOC104117508, LOC104110768, LOC104089192, LOC104089135, LOC104110362, LOC104103970, LOC104118915, LOC104098022, LOC104095993, LOC104094433, LOC104084839, LOC104095750, LOC104090364, LOC104121388, LOC104121161,
LOC104118876, LOC104117671, LOC104121484, LOC104115336, LOC104105707, LOC104120693, LOC104106537, LOC104114238, LOC104089499, LOC104114255, LOC104108092, LOC104101984, LOC104105189, LOC104112340, LOC104110390, LOC104091894, LOC104099784, LOC104107577, LOC104111496, LOC104121310, LOC104092136, LOC104115337, LOC104085380, LOC104108988, LOC104117374,
LOC104099875, LOC104099670, LOC104097927, LOC104117347, LOC104121603, LOC104109547, LOC104106271, LOC104118835, LOC104109469, LOC104109301, LOC104089327, LOC104105468, LOC104105974, LOC104111937, LOC104109072, LOC104087853, LOC104099210, LOC104091449, LOC104113220, LOC104100861, LOC104103920, LOC104087661, LOC104121354, LOC104101385, LOC104105250,
LOC104104035, LOC104113541, LOC104111309, LOC104114157, LOC104106680, LOC104121000, LOC104085697, LOC104107989, LOC104093815, LOC104095593, LOC104100390, LOC104097773, LOC104099975, LOC104121467, LOC104101106, LOC104097109, LOC104086870, LOC104118094, LOC104106833, LOC104095454, LOC104110861, LOC104091393, LOC104110647, LOC104096598, LOC104089604,
LOC104121520, LOC104107835, LOC104116378, LOC104096001, LOC104120565, LOC104097399, LOC104098632, LOC104085904, LOC104102431, LOC104086988, LOC104108749, LOC104104405, LOC104116929, LOC104112987, LOC104117194, LOC104100604, LOC104108555, LOC104098182, LOC104116507, LOC104095918, LOC104093594, LOC104084954, LOC104087767, LOC104109112, LOC104121349,
LOC104109019, LOC104118427, LOC104109602, LOC104113133, LOC104103919, LOC104090656, LOC104112967, LOC104085860, LOC104113552, LOC104100707, LOC104119730, LOC104090458, LOC104112831, LOC104087557, LOC104085027, TRNAL-UAG, LOC104102196, LOC104095695, LOC104093996, LOC104086566, LOC104121316, LOC104115069, LOC104087193, LOC104110554, LOC104093008,
LOC104109630, LOC104111100, LOC104115828, LOC104104880, LOC104118490, LOC104105120, LOC104109767, LOC104098416, LOC104110941, LOC104088544, LOC104094117, LOC104102966, LOC104109336, LOC104120683, LOC104097763, LOC104109983, LOC104095341, LOC104100128, LOC104109841, LOC104112606, LOC104117427, LOC104116844, LOC104110270, LOC104114946, LOC104111613,
LOC104100883, LOC104110325, LOC104119692, LOC104092224, LOC104107615, LOC104088424, LOC104103447, LOC104112477, TRNAQ-CUG, LOC104119968, LOC104092754, LOC104086738, LOC104114755, LOC104116721, LOC104105846, LOC104114271, LOC104091628, LOC104087218, LOC104121255, LOC104111001, LOC104084572, LOC104113775, LOC104091157, LOC104086241, LOC104110646,
LOC104095264, LOC104095458, LOC104094928, LOC104093349, LOC104092628, LOC104092408, LOC104121345, LOC104089068, LOC104101995, LOC104108403, LOC104116619, LOC104094527, LOC104092491, LOC104090757, LOC104089551, LOC104096643, LOC104106083, LOC104112058, LOC104116744, LOC104087522, LOC104116834, LOC104104799, LOC104090722, LOC104107691, LOC104120323,
LOC104089891, LOC104104747, LOC104097874, LOC104098734, LOC104093766, LOC104114215, LOC104113883, LOC104105575, LOC104114680, LOC104111227, LOC104096680, LOC104103199, LOC104095848, LOC104095349, LOC104114006, LOC104109635, LOC104097368, LOC104091418, LOC104087451, LOC104089621, LOC104112952, LOC104097846, LOC104118794, LOC104106442, LOC104103924,
LOC104100036, LOC104100108, LOC104119660, LOC104092494, LOC104112863, LOC104106117, LOC104092626, LOC104106661, LOC104091574, LOC104092505, LOC104092783, LOC104110791, LOC104098735, LOC104086526, LOC104113632, LOC104087292, LOC104088253, LOC104100265, LOC104106981, LOC104089342, LOC104098255, LOC104113295, LOC104120741, LOC104105499, LOC104120929,
LOC104086462, LOC104104135, LOC104113724, LOC104115207, LOC104104116, LOC104093702, LOC104119843, LOC104099686, LOC104115158, LOC104116067, LOC104113079, LOC104111791, LOC104099751, LOC104087507, LOC104106154, LOC104100896, LOC104101507, LOC104109262, LOC104107590, LOC104117593, LOC104087231, LOC104106669, LOC104102221, LOC104119164, LOC104093629,
LOC104120335, LOC104109958, LOC104091511, LOC104120498, LOC104099148, LOC104086935, LOC104103330, LOC104089914, LOC104090198, LOC104086058, LOC104102565, LOC104086240, LOC104105016, LOC104110939, LOC104109530, LOC104092103, LOC104118573, LOC104085422, LOC104092753, LOC104103066, LOC104095941, LOC104084685, LOC104092202, LOC104104982, LOC104105591,
LOC104114068, LOC104087045, LOC104118726, LOC104106361, LOC104086590, LOC104117809, LOC104090208, LOC104090005, LOC104093002, LOC104094221, LOC104117891, LOC104092597, LOC104100296, LOC104087981, LOC104105940, LOC104104336, LOC104115983, LOC104119482, LOC104084890, LOC104105174, LOC104115498, LOC104088332, LOC104097034, LOC104102101, LOC104090665,
LOC104097156, LOC104109585, LOC104100115, LOC104116966, LOC104111676, LOC104092557, LOC104093244, LOC104118707, LOC104087311, LOC104112092, LOC104101711, LOC104086364, LOC104117893, LOC104094566, LOC104109753, LOC104117155, LOC104118284, LOC104088403, LOC104120712, LOC104086518, LOC104090883, LOC104102658, LOC104091694, LOC104092380, LOC104101652,
LOC104109922, LOC104120234, LOC104118084, LOC104099429, LOC104099149, LOC104103337, LOC104090701, LOC104090450, LOC104103365, LOC104086244, LOC104085907, LOC104103826, LOC104088871, LOC104104228, LOC104108817, LOC104113203, LOC104108347, LOC104092453, LOC104114133, LOC104094031, LOC104107061, LOC104086581, LOC104108464, LOC104115765, LOC104096591,
LOC104119883, LOC104106089, LOC104099152, LOC104096768, LOC104107906, LOC104115521, LOC104092623, LOC104094214, LOC104110736, LOC104097298, LOC104105588, LOC104102910, LOC104110868, LOC104109916, LOC104118017, LOC104104817, LOC104121112, LOC104114473, LOC104106243, LOC104102318, LOC104107083, LOC104113831, LOC104093206, LOC104092382, LOC104087336,
LOC104099127, LOC104118666, LOC104115335, LOC104099744, LOC104104305, LOC104116398, LOC104113363, LOC104093985, LOC104087365, LOC104096642, LOC104094246, LOC104098294, LOC104106157, LOC104115142, LOC104111539, LOC104099973, LOC104096019, LOC104117592, LOC104094309, LOC104103599, LOC104087779, LOC104086268, LOC104117723, LOC104108568, LOC104092392,
LOC104116666, LOC104094334, LOC104094269, LOC104119985, LOC104112201, LOC104103049, LOC104112734, LOC104092860, LOC104096800, LOC104090714, LOC104085553, LOC104115830, LOC104106172, LOC104090487, LOC104103037, LOC104114018, LOC104096533, LOC104104191, LOC104097280, LOC104104206, LOC104091927, LOC104103721, LOC104118787, LOC104099434, LOC104085712,
LOC104115003, LOC104119955, LOC104084585, LOC104115617, LOC104085509, LOC104100438, LOC104117054, LOC104093429, LOC104098592, LOC104086438, LOC104113682, LOC104097495, LOC104110454, LOC104088667, LOC104102123, LOC104096034, LOC104115120, LOC104120733, LOC104098962, LOC104102248, LOC104119517, LOC104101678, LOC104112322, LOC104097384, LOC104085442,
LOC104097560, LOC104121123, LOC104100906, LOC104090769, LOC104115217, LOC104100267, LOC104093130, LOC104094029, LOC104116680, LOC104087768, LOC104099265, LOC104103955, LOC104096551, LOC104104709, LOC104121014, LOC104085595, LOC104092601, LOC104106559, LOC104099936, LOC104108685, LOC104084772, LOC104119611, LOC104095425, LOC104086080, LOC104116529,
LOC104107802, LOC104086778, LOC104088331, LOC104117967, LOC104085503, LOC104111314, LOC104097596, LOC104102806, LOC104112172, LOC104117251, LOC104100002, LOC104084935, LOC104088500, LOC104094536, LOC104106733, LOC104099900, LOC104085882, LOC104113801, LOC104103677, LOC104117950, LOC104100071, LOC104112232, LOC104119834, LOC104111370, LOC104119983,
LOC104101473, LOC104110396, LOC104087645, LOC104091981, LOC104114029, LOC104088336, LOC104115934, LOC104110373, LOC104105525, LOC104098031, LOC104096028, LOC104106960, LOC104095650, TRNAF-GAA, LOC104093115, LOC104085162, LOC104099971, LOC104089147, LOC104100925, LOC104116591, LOC104094730, LOC104119800, LOC104096546, LOC104107086, LOC104111307,
LOC104114079, LOC104111870, LOC104103454, LOC104100931, LOC104089494, LOC104092215, LOC104092068, LOC104101843, LOC104106880, LOC104095674, LOC104085405, LOC104100803, LOC104088400, LOC104084762, LOC104115434, LOC104120518, LOC104088722, LOC104102264, LOC104084928, LOC104103751, LOC104102228, LOC104086125, LOC104106837, LOC104101406, LOC104107434,
LOC104094658, LOC104101048, LOC104105859, LOC104107629, LOC104098799, LOC104100491, LOC104086583, LOC104103594, LOC104096020, LOC104092111, LOC104097010, LOC104095010, LOC104096446, LOC104119459, LOC104098620, LOC104115156, LOC104107453, LOC104109366, LOC104115348, LOC104120020, LOC104110244, LOC104121381, LOC104086573, LOC104098036, LOC104112751,
LOC104102810, LOC104096961, LOC104088894, LOC104103298, LOC104092658, LOC104092234, LOC104097035, LOC104092936, LOC104102800, LOC104103343, LOC104100241, LOC104085587, LOC104092912, LOC104098251, LOC104101741, LOC104094392, LOC104116722, LOC104114762, LOC104111623, LOC104090858, LOC104088238, LOC104120797, LOC104117465, LOC104092914, LOC104109257,
LOC104117814, LOC104093961, LOC104088746, LOC104097501, LOC104086814, LOC104088065, LOC104112053, LOC104111882, LOC104119403, LOC104088343, LOC104116687, LOC104120179, LOC104104904, LOC104109583, LOC104096579, LOC104117597, LOC104092091, LOC104091427, LOC104099059, LOC104102569, LOC104113847, LOC104120777, LOC104090889, LOC104099135, LOC104090789,
LOC104102275, LOC104094787, LOC104090221, LOC104104495, LOC104095559, LOC104106682, LOC104107697, LOC104112205, LOC104111751, LOC104102338, LOC104107420, LOC104098426, LOC104108492, LOC104119086, LOC104090684, LOC104102236, LOC104115027, LOC104120528, LOC104098717, LOC104085121, LOC104087367, LOC104095262, LOC104097242, LOC104094066, LOC104092132,
LOC104091622, LOC104096497, LOC104117204, LOC104088638, LOC104096303, LOC104091711, LOC104087963, LOC104105962, LOC104101270, LOC104090281, LOC104114322, LOC104091174, LOC104091147, LOC104119875, LOC104117633, LOC104111732, LOC104093672, LOC104091319, LOC104117182, LOC104100856, LOC104113651, LOC104104986, LOC104117605, LOC104120075, LOC104106171,
LOC104088736, LOC104115072, LOC104116922, LOC104091011, LOC104100588, LOC104088317, LOC104086600, LOC104118183, LOC104120517, LOC104085071, LOC104120164, LOC104115834, LOC104101580, LOC104097369, LOC104105436, LOC104096297, LOC104112848, LOC104087467, LOC104111127, TRNAW-CCA, LOC104103797, LOC104088489, LOC104114279, LOC104107544, LOC104117868,
LOC104106539, LOC104114531, LOC104088261, LOC104092244, LOC104101009, LOC104102126, LOC104119277, LOC104093615, LOC104116697, LOC104102077, LOC104097595, LOC104107099, LOC104097232, LOC104086412, LOC104088659, LOC104103759, LOC104088092, LOC104102926, LOC104109932, LOC104113476, LOC104088650, LOC104117902, LOC104110489, LOC104094183, LOC104089622,
LOC104118813, LOC104085516, LOC104090539, LOC104098791, LOC104094977, LOC104108771, LOC104089728, LOC104091979, LOC104110053, LOC104108646, LOC104088391, LOC104101890, LOC104086895, LOC104121034, LOC104098327, LOC104121660, LOC104119690, LOC104087766, LOC104084917, LOC104090863, LOC104097840, LOC104100164, LOC104114683, LOC104093626, LOC104109559,
LOC104099147, LOC104119543, LOC104109680, LOC104107973, LOC104118062, LOC104088119, LOC104110339, LOC104114302, LOC104107979, LOC104090124, LOC104116714, LOC104111388, LOC104091371, LOC104104816, LOC104119284, LOC104111528, LOC104094922, LOC104112968, LOC104094477, LOC104107026, LOC104118178, LOC104110131, LOC104093050, LOC104108656, LOC104095211,
LOC104103074, LOC104101903, LOC104114370, LOC104086186, LOC104114836, LOC104108791, LOC104108293, LOC104118706, LOC104120760, LOC104112675, LOC104089613, LOC104096902, LOC104089611, LOC104088402, LOC104121149, LOC104101549, LOC104087486, LOC104086739, LOC104111897, LOC104120996, LOC104088764, LOC104093373, LOC104110780, LOC104111425, LOC104091643,
LOC104109349, LOC104106311, LOC104095147, LOC104096820, LOC104085681, LOC104097521, LOC104096456, LOC104100754, LOC104090078, LOC104087647, LOC104115856, LOC104101906, LOC104091404, LOC104101496, LOC104112833, LOC104098060, LOC104101971, LOC104091638, LOC104109631, LOC104119973, LOC104096348, LOC104086906, LOC104097433, LOC104098534, LOC104085136,
LOC104116479, LOC104092389, LOC104113619, LOC104117290, LOC104112692, LOC104110370, LOC104108793, LOC104102350, LOC104107917, LOC104096948, LOC104096481, LOC104107141, LOC104114131, LOC104115324, LOC104104012, LOC104119928, LOC104110656, LOC104097161, LOC104111459, LOC104114928, LOC104110148, LOC104090106, LOC104100442, LOC104108825, LOC104090917,
LOC104111011, LOC104091872, LOC104099134, LOC104115685, LOC104093051, LOC104117959, LOC104099667, LOC104092695, LOC104101093, LOC104091457, LOC104095808, LOC104090012, LOC104115778, LOC104114013, LOC104115650, LOC104115071, LOC104109561, LOC104115965, LOC104109280, LOC104101122, LOC104085502, LOC104101174, LOC104117053, LOC104089055, LOC104104825,
LOC104091779, LOC104100507, LOC104099046, LOC104085100, LOC104093200, LOC104092138, LOC104108377, LOC104100889, LOC104119882, LOC104118999, LOC104097858, LOC104121132, LOC104091217, LOC104097685, LOC104102568, LOC104103726, LOC104085696, LOC104113661, LOC104098056, LOC104121041, LOC104119052, LOC104116839, LOC104095261, LOC104112461, LOC104086327,
LOC104084932, LOC104109106, LOC104088889, LOC104100041, LOC104085644, LOC104090327, LOC104119901, LOC104120999, LOC104085221, LOC104088014, LOC104085518, LOC104100196, LOC104086180, LOC104096491, LOC104104557, LOC104099872, LOC104110758, LOC104099750, LOC104089993, LOC104091242, LOC104116229, LOC104104204, LOC104088183, LOC104096036, LOC104113758,
LOC104119035, TRNAA-CGC, LOC104100575, LOC104087485, LOC104108644, LOC104107907, LOC104087364, LOC104098234, LOC104117031, LOC104095350, LOC104109219, LOC104092541, LOC104108242, LOC104086876, LOC104088329, LOC104111652, LOC104094330, LOC104106346, LOC104090461, LOC104106706, LOC104101182, LOC104112759, LOC104101773, LOC104112242, LOC104109066,
LOC104085977, LOC104086632, LOC104090554, LOC104103193, LOC104104722, LOC104108335, LOC104110788, LOC104105566, LOC104092492, LOC104107404, LOC104099001, LOC104105133, LOC104102607, LOC104094113, LOC104107854, LOC104089997, LOC104115879, LOC104106569, LOC104084469, LOC104109476, LOC104102933, LOC104115495, LOC104113142, LOC104118281, LOC104100584,
LOC104086631, LOC104118686, LOC104120378, LOC104101094, LOC104114686, LOC104090748, LOC104112925, LOC104098692, LOC104115829, LOC104084444, LOC104121065, LOC104097538, LOC104100617, LOC104091744, LOC104097299, LOC104099383, LOC104091850, LOC104118460, LOC104096259, LOC104096585, LOC104116163, LOC104111807, LOC104099922, LOC104086202, LOC104090237,
LOC104108004, LOC104101610, LOC104090805, LOC104106365, LOC104119479, LOC104121235, LOC104119494, LOC104119939, LOC104086744, LOC104113031, LOC104089053, LOC104091636, LOC104116042, LOC104088485, LOC104111805, LOC104100150, LOC104114284, LOC104099802, LOC104112778, LOC104111072, LOC104102072
